Fatty acid degradation - Marilutibacter maris
KEGG pathway lmb00071
Organism: Marilutibacter maris (Prokaryotes > Bacteria > other Gammaproteobacteria > Marilutibacter)
The steps and any description are KEGG's general ones. This genome's genes are matched to them by orthology.
Class: Metabolism > Lipid metabolism

beta-Oxidation (module M00087, complete in this genome)
1) Palmitoyl-CoA => trans-Hexadec-2-enoyl-CoA. Palmitoyl-CoA + FAD <=> trans-Hexadec-2-enoyl-CoA + FADH2 (R01279, EC 1.3.99.-). Catalysed by acyl-CoA dehydrogenase: C9I47_2585.
2) trans-Hexadec-2-enoyl-CoA <=> (S)-3-Hydroxyhexadecanoyl-CoA. (S)-3-Hydroxyhexadecanoyl-CoA <=> trans-Hexadec-2-enoyl-CoA + H2O (R04738, EC 4.2.1.17). Catalysed by 3-hydroxyacyl-CoA dehydrogenase / enoyl-CoA hydratase / 3-hydroxybutyryl-CoA epimerase: C9I47_1279.
3) (S)-3-Hydroxyhexadecanoyl-CoA <=> 3-Oxopalmitoyl-CoA. (S)-3-Hydroxyhexadecanoyl-CoA + NAD+ <=> 3-Oxopalmitoyl-CoA + NADH + H+ (R04737, EC 1.1.1.35). Catalysed by 3-hydroxyacyl-CoA dehydrogenase / enoyl-CoA hydratase / 3-hydroxybutyryl-CoA epimerase: C9I47_1279; 3-hydroxyacyl-CoA dehydrogenase: C9I47_1627.
4) 3-Oxopalmitoyl-CoA <=> Tetradecanoyl-CoA + Acetyl-CoA. Tetradecanoyl-CoA + Acetyl-CoA <=> CoA + 3-Oxopalmitoyl-CoA (R03991, EC 2.3.1.16). Catalysed by acetyl-CoA acyltransferase: C9I47_1628.
5) Tetradecanoyl-CoA => trans-Tetradec-2-enoyl-CoA. Tetradecanoyl-CoA + FAD <=> trans-Tetradec-2-enoyl-CoA + FADH2 (R03990, EC 1.3.99.-). Catalysed by acyl-CoA dehydrogenase: C9I47_2585.
6) trans-Tetradec-2-enoyl-CoA <=> (S)-3-Hydroxytetradecanoyl-CoA. (S)-3-Hydroxytetradecanoyl-CoA <=> trans-Tetradec-2-enoyl-CoA + H2O (R04740, EC 4.2.1.17). Catalysed by 3-hydroxyacyl-CoA dehydrogenase / enoyl-CoA hydratase / 3-hydroxybutyryl-CoA epimerase: C9I47_1279.
7) (S)-3-Hydroxytetradecanoyl-CoA <=> 3-Oxotetradecanoyl-CoA. (S)-3-Hydroxytetradecanoyl-CoA + NAD+ <=> 3-Oxotetradecanoyl-CoA + NADH (R04739, EC 1.1.1.35). Catalysed by 3-hydroxyacyl-CoA dehydrogenase / enoyl-CoA hydratase / 3-hydroxybutyryl-CoA epimerase: C9I47_1279; 3-hydroxyacyl-CoA dehydrogenase: C9I47_1627.
8) 3-Oxotetradecanoyl-CoA <=> Lauroyl-CoA + Acetyl-CoA. Lauroyl-CoA + Acetyl-CoA <=> CoA + 3-Oxotetradecanoyl-CoA (R03858, EC 2.3.1.16). Catalysed by acetyl-CoA acyltransferase: C9I47_1628.
9) Lauroyl-CoA => 2-trans-Dodecenoyl-CoA. Lauroyl-CoA + FAD <=> 2-trans-Dodecenoyl-CoA + FADH2 (R03857, EC 1.3.99.-). Catalysed by acyl-CoA dehydrogenase: C9I47_2585.
10) 2-trans-Dodecenoyl-CoA <=> (S)-3-Hydroxydodecanoyl-CoA. (S)-3-Hydroxydodecanoyl-CoA <=> 2-trans-Dodecenoyl-CoA + H2O (R04170, EC 4.2.1.17). Catalysed by 3-hydroxyacyl-CoA dehydrogenase / enoyl-CoA hydratase / 3-hydroxybutyryl-CoA epimerase: C9I47_1279.
11) (S)-3-Hydroxydodecanoyl-CoA <=> 3-Oxododecanoyl-CoA. (S)-3-Hydroxydodecanoyl-CoA + NAD+ <=> 3-Oxododecanoyl-CoA + NADH + H+ (R04741, EC 1.1.1.35). Catalysed by 3-hydroxyacyl-CoA dehydrogenase / enoyl-CoA hydratase / 3-hydroxybutyryl-CoA epimerase: C9I47_1279; 3-hydroxyacyl-CoA dehydrogenase: C9I47_1627.
12) 3-Oxododecanoyl-CoA <=> Decanoyl-CoA + Acetyl-CoA. Decanoyl-CoA + Acetyl-CoA <=> CoA + 3-Oxododecanoyl-CoA (R04742, EC 2.3.1.16). Catalysed by acetyl-CoA acyltransferase: C9I47_1628.
13) Decanoyl-CoA => trans-Dec-2-enoyl-CoA. Decanoyl-CoA + FAD <=> trans-Dec-2-enoyl-CoA + FADH2 (R04754, EC 1.3.99.-). Catalysed by acyl-CoA dehydrogenase: C9I47_2585.
14) trans-Dec-2-enoyl-CoA <=> (S)-Hydroxydecanoyl-CoA. (S)-Hydroxydecanoyl-CoA <=> trans-Dec-2-enoyl-CoA + H2O (R04744, EC 4.2.1.17). Catalysed by 3-hydroxyacyl-CoA dehydrogenase / enoyl-CoA hydratase / 3-hydroxybutyryl-CoA epimerase: C9I47_1279.
15) (S)-Hydroxydecanoyl-CoA <=> 3-Oxodecanoyl-CoA. (S)-Hydroxydecanoyl-CoA + NAD+ <=> 3-Oxodecanoyl-CoA + NADH + H+ (R04743, EC 1.1.1.35). Catalysed by 3-hydroxyacyl-CoA dehydrogenase: C9I47_1627.
16) 3-Oxodecanoyl-CoA <=> Octanoyl-CoA + Acetyl-CoA. Octanoyl-CoA + Acetyl-CoA <=> CoA + 3-Oxodecanoyl-CoA (R03778, EC 2.3.1.16). Catalysed by acetyl-CoA acyltransferase: C9I47_1628.
17) Octanoyl-CoA => trans-Oct-2-enoyl-CoA. Octanoyl-CoA + FAD <=> trans-Oct-2-enoyl-CoA + FADH2 (R03777, EC 1.3.99.-). Catalysed by acyl-CoA dehydrogenase: C9I47_2585.
18) trans-Oct-2-enoyl-CoA <=> (S)-3-Hydroxyoctanoyl-CoA. (S)-3-Hydroxyoctanoyl-CoA <=> trans-Oct-2-enoyl-CoA + H2O (R04746, EC 4.2.1.17). Catalysed by 3-hydroxyacyl-CoA dehydrogenase / enoyl-CoA hydratase / 3-hydroxybutyryl-CoA epimerase: C9I47_1279.
19) (S)-3-Hydroxyoctanoyl-CoA <=> 3-Oxooctanoyl-CoA. (S)-3-Hydroxyoctanoyl-CoA + NAD+ <=> 3-Oxooctanoyl-CoA + NADH + H+ (R04745, EC 1.1.1.35). Catalysed by 3-hydroxyacyl-CoA dehydrogenase / enoyl-CoA hydratase / 3-hydroxybutyryl-CoA epimerase: C9I47_1279; 3-hydroxyacyl-CoA dehydrogenase: C9I47_1627.
20) 3-Oxooctanoyl-CoA <=> Hexanoyl-CoA + Acetyl-CoA. Hexanoyl-CoA + Acetyl-CoA <=> CoA + 3-Oxooctanoyl-CoA (R04747, EC 2.3.1.16). Catalysed by acetyl-CoA acyltransferase: C9I47_1628.
21) Hexanoyl-CoA => trans-Hex-2-enoyl-CoA. Hexanoyl-CoA + FAD <=> trans-Hex-2-enoyl-CoA + FADH2 (R04751, EC 1.3.99.-). Catalysed by acyl-CoA dehydrogenase: C9I47_2585.
22) trans-Hex-2-enoyl-CoA <=> (S)-Hydroxyhexanoyl-CoA. (S)-Hydroxyhexanoyl-CoA <=> trans-Hex-2-enoyl-CoA + H2O (R04749, EC 4.2.1.17). Catalysed by 3-hydroxyacyl-CoA dehydrogenase / enoyl-CoA hydratase / 3-hydroxybutyryl-CoA epimerase: C9I47_1279.
23) (S)-Hydroxyhexanoyl-CoA <=> 3-Oxohexanoyl-CoA. (S)-Hydroxyhexanoyl-CoA + NAD+ <=> 3-Oxohexanoyl-CoA + NADH + H+ (R04748, EC 1.1.1.35). Catalysed by 3-hydroxyacyl-CoA dehydrogenase / enoyl-CoA hydratase / 3-hydroxybutyryl-CoA epimerase: C9I47_1279; 3-hydroxyacyl-CoA dehydrogenase: C9I47_1627.
24) 3-Oxohexanoyl-CoA <=> Butanoyl-CoA + Acetyl-CoA. Acetyl-CoA + Butanoyl-CoA <=> CoA + 3-Oxohexanoyl-CoA (R01177, EC 2.3.1.16, 2.3.1.9). Catalysed by acetyl-CoA C-acetyltransferase: C9I47_1880, C9I47_0162; acetyl-CoA acyltransferase: C9I47_1628.
25) Butanoyl-CoA => Crotonoyl-CoA. Butanoyl-CoA + FAD <=> FADH2 + Crotonoyl-CoA (R01175, EC 1.3.99.-). Catalysed by acyl-CoA dehydrogenase: C9I47_2585.
26) Crotonoyl-CoA <=> (S)-3-Hydroxybutanoyl-CoA. (S)-3-Hydroxybutanoyl-CoA <=> Crotonoyl-CoA + H2O (R03026, EC 4.2.1.17). Catalysed by 3-hydroxyacyl-CoA dehydrogenase / enoyl-CoA hydratase / 3-hydroxybutyryl-CoA epimerase: C9I47_1279.
27) (S)-3-Hydroxybutanoyl-CoA <=> Acetoacetyl-CoA. (S)-3-Hydroxybutanoyl-CoA + NAD+ <=> Acetoacetyl-CoA + NADH + H+ (R01975, EC 1.1.1.35). Catalysed by 3-hydroxyacyl-CoA dehydrogenase / enoyl-CoA hydratase / 3-hydroxybutyryl-CoA epimerase: C9I47_1279; 3-hydroxyacyl-CoA dehydrogenase: C9I47_1627.
28) Acetoacetyl-CoA <=> Acetyl-CoA. 2 Acetyl-CoA <=> CoA + Acetoacetyl-CoA (R00238, EC 2.3.1.16, 2.3.1.9). Catalysed by acetyl-CoA C-acetyltransferase: C9I47_1880, C9I47_0162; acetyl-CoA acyltransferase: C9I47_1628.

Further reactions
  Hexadecanoic acid <=> Palmitoyl-CoA. ATP + Hexadecanoic acid + CoA <=> AMP + Palmitoyl-CoA + Diphosphate (R01280, EC 6.2.1.3). Catalysed by long-chain-fatty-acid---CoA ligase: C9I47_1545.
  (S)-3-Hydroxybutanoyl-CoA <=> (R)-3-Hydroxybutanoyl-CoA (R03276, EC 5.1.2.3). Catalysed by 3-hydroxyacyl-CoA dehydrogenase / enoyl-CoA hydratase / 3-hydroxybutyryl-CoA epimerase: C9I47_1279.
  Glutaryl-CoA => Crotonoyl-CoA. Glutaryl-CoA + FAD <=> FADH2 + Crotonoyl-CoA + CO2 (R02487, EC 1.3.8.6). Catalysed by glutaryl-CoA dehydrogenase: C9I47_1734.
  Primary alcohol <=> Aldehyde. Primary alcohol + NAD+ <=> Aldehyde + NADH + H+ (R00623, EC 1.1.1.1). Catalysed by S-(hydroxymethyl)glutathione dehydrogenase / alcohol dehydrogenase: C9I47_3000.

Modules complete in this genome
  beta-Oxidation, acyl-CoA synthesis (M00086)
  beta-Oxidation (M00087)
